Organism: Blastococcus haudaquaticus. Proteins placed by automatic annotation (unreviewed entries).

Sub-pathway: UDP-alpha-D-glucuronate from UDP-alpha-D-glucose
Step 1 of 1: UDP-glucose 6-dehydrogenase (EC 1.1.1.22). Genes: SAMN06272739_2565 (A0A286GY17)
  UDP-alpha-D-glucose + 2 NAD(+) + H2O = UDP-alpha-D-glucuronate + 2 NADH + 3 H(+) [RHEA:23596]

Pathway: UDP-alpha-D-glucuronate biosynthesis (nucleotide-sugar biosynthesis) in Blastococcus haudaquaticus.
